# Non-homologous end-joining - Cucurbita maxima (winter squash)
KEGG pathway cmax03450
Organism: Cucurbita maxima (winter squash) (Eukaryotes > Plants > Eudicots > Cucumber family)
The steps and any description are KEGG's general ones. This genome's genes are matched to them by orthology.
Class: Genetic Information Processing > Replication and repair

## Genes
111470686: ATP-dependent DNA helicase 2 subunit KU70 [K10884]
111472751: ATP-dependent DNA helicase 2 subunit KU80 [K10885]
111483514: DNA polymerase lambda isoform X1 [K03512; EC 2.7.7.7, 4.2.99.-]
111491798: DNA ligase 4 [K10777; EC 6.5.1.1]
111470647: DNA repair protein XRCC4 isoform X1 [K10886]
111479648: DNA repair protein RAD50 [K10866; EC 3.6.-.-]
111476838: double-strand break repair protein MRE11 isoform X1 [K10865]
111468704: flap endonuclease 1 isoform X1 [K04799; EC 3.1.-.-]
